Organism: Archaeoglobus profundus DSM 5631. Proteins placed by automatic annotation (unreviewed entries).

Member: 7-cyano-7-deazaguanine synthase (EC 6.3.4.20). Genes: queC (Arcpr_0465, D2RGV6)
  7-carboxy-7-carbaguanine + NH4(+) + 2 ATP = 7-cyano-7-carbaguanine + 2 AMP + 2 diphosphate + 2 H(+) [RHEA:27982]

Pathway: 7-cyano-7-deazaguanine biosynthesis (purine metabolism) in Archaeoglobus profundus DSM 5631.
